Pathway: Base excision repair - Bifidobacterium longum subsp. longum KACC 91563
KEGG pathway blk03410
Organism: Bifidobacterium longum subsp. longum KACC 91563 (Prokaryotes > Bacteria > Actinomycetota > Bifidobacterium)
The steps and any description are KEGG's general ones. This genome's genes are matched to them by orthology.
Class: Genetic Information Processing > Replication and repair

Genes:
xthA (BLNIAS_01095): exonuclease III [K01142; EC 3.1.11.2]
BLNIAS_01458: endonuclease IV [K01151; EC 3.1.21.2]
BLNIAS_01831: glycosylase [K01246; EC 3.2.2.20]
lig (BLNIAS_00792): lig [K01972; EC 6.5.1.2]
polA (BLNIAS_01841): DNA polymerase I [K02335; EC 2.7.7.7]
BLNIAS_02196: adenine glycosylase [K03575; EC 3.2.2.31]
BLNIAS_00704: uracil-DNA glycosylase [K03648; EC 3.2.2.27]
BLNIAS_02458: endonuclease III [K10773; EC 3.2.2.-, 4.2.99.18]
